Thhalv10003431m.g targets (part 2 of 2)
Eutrema salsugineum, PlantRegMap

Method: promoter scan with the factor's binding motif, no further support

Genes with the motif in their promoter, continued:
Thhalv10025415m.g, Thhalv10022151m.g, Thhalv10004735m.g, Thhalv10000276m.g, Thhalv10020015m.g, Thhalv10013594m.g, Thhalv10009976m.g, Thhalv10013622m.g, Thhalv10012826m.g, Thhalv10025826m.g, Thhalv10002892m.g, Thhalv10026134m.g, Thhalv10005472m.g, Thhalv10010616m.g, Thhalv10024713m.g, Thhalv10002233m.g, Thhalv10013240m.g, Thhalv10001286m.g, Thhalv10025678m.g, Thhalv10021457m.g, Thhalv10029427m.g, Thhalv10022724m.g, Thhalv10004827m.g, Thhalv10022812m.g, Thhalv10009214m.g,
Thhalv10005108m.g, Thhalv10006472m.g, Thhalv10028133m.g, Thhalv10008724m.g, Thhalv10013686m.g, Thhalv10015955m.g, Thhalv10029466m.g, Thhalv10007732m.g, Thhalv10019170m.g, Thhalv10019859m.g, Thhalv10003495m.g, Thhalv10009686m.g, Thhalv10024336m.g, Thhalv10025473m.g, Thhalv10020134m.g, Thhalv10003229m.g, Thhalv10020972m.g, Thhalv10012237m.g, Thhalv10021421m.g, Thhalv10013557m.g, Thhalv10015184m.g, Thhalv10029091m.g, Thhalv10016511m.g, Thhalv10002155m.g, Thhalv10024323m.g,
Thhalv10027555m.g, Thhalv10026809m.g, Thhalv10029132m.g, Thhalv10003119m.g, Thhalv10000057m.g, Thhalv10013047m.g, Thhalv10018478m.g, Thhalv10019190m.g, Thhalv10009555m.g, Thhalv10007619m.g, Thhalv10006034m.g, Thhalv10027623m.g, Thhalv10027124m.g, Thhalv10008129m.g, Thhalv10026072m.g, Thhalv10002569m.g, Thhalv10020189m.g, Thhalv10000440m.g, Thhalv10001098m.g, Thhalv10026573m.g, Thhalv10000182m.g, Thhalv10028160m.g, Thhalv10006501m.g, Thhalv10019316m.g, Thhalv10019530m.g,
Thhalv10005081m.g, Thhalv10015844m.g, Thhalv10010005m.g, Thhalv10019052m.g, Thhalv10012343m.g, Thhalv10027934m.g, Thhalv10006098m.g, Thhalv10010492m.g, Thhalv10003900m.g, Thhalv10011053m.g, Thhalv10001745m.g, Thhalv10003404m.g, Thhalv10020302m.g, Thhalv10018593m.g, Thhalv10007025m.g, Thhalv10010675m.g, Thhalv10001044m.g, Thhalv10004753m.g, Thhalv10023907m.g, Thhalv10015698m.g, Thhalv10027624m.g, Thhalv10020099m.g, Thhalv10004981m.g, Thhalv10001759m.g, Thhalv10004346m.g,
Thhalv10019940m.g, Thhalv10008144m.g, Thhalv10021376m.g, Thhalv10019718m.g, Thhalv10022201m.g, Thhalv10011462m.g, Thhalv10009580m.g, Thhalv10000790m.g, Thhalv10004936m.g, Thhalv10022385m.g, Thhalv10003971m.g, Thhalv10024219m.g, Thhalv10022618m.g, Thhalv10000283m.g, Thhalv10019828m.g, Thhalv10022421m.g, Thhalv10010418m.g, Thhalv10017203m.g, Thhalv10006200m.g, Thhalv10004808m.g, Thhalv10021240m.g, Thhalv10007530m.g, Thhalv10004160m.g, Thhalv10027784m.g, Thhalv10021558m.g,
Thhalv10011676m.g, Thhalv10020676m.g, Thhalv10005569m.g, Thhalv10006613m.g, Thhalv10003843m.g, Thhalv10021645m.g, Thhalv10003952m.g, Thhalv10012546m.g, Thhalv10025096m.g, Thhalv10019196m.g, Thhalv10005465m.g, Thhalv10022718m.g, Thhalv10026037m.g, Thhalv10023148m.g, Thhalv10006620m.g, Thhalv10027358m.g, Thhalv10019265m.g, Thhalv10008580m.g, Thhalv10019732m.g, Thhalv10000112m.g, Thhalv10005436m.g, Thhalv10002887m.g, Thhalv10026626m.g, Thhalv10015443m.g, Thhalv10018504m.g,
Thhalv10002203m.g, Thhalv10004534m.g, Thhalv10006636m.g, Thhalv10000075m.g, Thhalv10013903m.g, Thhalv10018583m.g, Thhalv10005635m.g, Thhalv10017598m.g, Thhalv10003597m.g, Thhalv10007516m.g, Thhalv10012022m.g, Thhalv10005863m.g, Thhalv10000559m.g, Thhalv10025849m.g, Thhalv10012269m.g, Thhalv10023673m.g, Thhalv10026675m.g, Thhalv10027430m.g, Thhalv10011982m.g, Thhalv10018747m.g, Thhalv10021500m.g, Thhalv10010099m.g, Thhalv10021732m.g, Thhalv10012339m.g, Thhalv10014289m.g,
Thhalv10007816m.g, Thhalv10016481m.g, Thhalv10022979m.g, Thhalv10000176m.g, Thhalv10021963m.g, Thhalv10021610m.g, Thhalv10021534m.g, Thhalv10015599m.g, Thhalv10021628m.g, Thhalv10005246m.g, Thhalv10024898m.g, Thhalv10010988m.g, Thhalv10012665m.g, Thhalv10019798m.g, Thhalv10023021m.g, Thhalv10013823m.g, Thhalv10017776m.g, Thhalv10000158m.g, Thhalv10024733m.g, Thhalv10000627m.g, Thhalv10014740m.g, Thhalv10012621m.g, Thhalv10022083m.g, Thhalv10002197m.g, Thhalv10015680m.g,
Thhalv10007943m.g, Thhalv10014093m.g, Thhalv10011944m.g, Thhalv10016628m.g, Thhalv10012168m.g, Thhalv10020852m.g, Thhalv10011340m.g, Thhalv10005549m.g, Thhalv10007226m.g, Thhalv10015576m.g, Thhalv10004794m.g, Thhalv10027329m.g, Thhalv10029488m.g, Thhalv10010040m.g, Thhalv10002819m.g, Thhalv10027506m.g, Thhalv10025403m.g, Thhalv10005331m.g, Thhalv10024880m.g, Thhalv10016652m.g, Thhalv10016518m.g, Thhalv10024869m.g, Thhalv10017367m.g, Thhalv10027814m.g, Thhalv10005810m.g,
Thhalv10003978m.g, Thhalv10022970m.g, Thhalv10011453m.g, Thhalv10015674m.g, Thhalv10027527m.g, Thhalv10000009m.g, Thhalv10021621m.g, Thhalv10022773m.g, Thhalv10020646m.g, Thhalv10015774m.g, Thhalv10019658m.g, Thhalv10004514m.g, Thhalv10007907m.g, Thhalv10000726m.g, Thhalv10012868m.g, Thhalv10007949m.g, Thhalv10018047m.g, Thhalv10009403m.g, Thhalv10012377m.g, Thhalv10009273m.g, Thhalv10012244m.g, Thhalv10024122m.g, Thhalv10024069m.g, Thhalv10000385m.g, Thhalv10021424m.g,
Thhalv10003323m.g, Thhalv10006966m.g, Thhalv10010397m.g, Thhalv10019098m.g, Thhalv10008700m.g, Thhalv10000445m.g, Thhalv10026651m.g, Thhalv10008817m.g, Thhalv10005102m.g, Thhalv10004993m.g, Thhalv10026952m.g, Thhalv10007293m.g, Thhalv10002586m.g, Thhalv10027569m.g, Thhalv10007076m.g, Thhalv10010024m.g, Thhalv10018615m.g, Thhalv10024396m.g, Thhalv10006291m.g, Thhalv10006381m.g, Thhalv10003732m.g, Thhalv10011996m.g, Thhalv10026756m.g, Thhalv10001399m.g, Thhalv10022387m.g,
Thhalv10022149m.g, Thhalv10021116m.g, Thhalv10024297m.g, Thhalv10005977m.g, Thhalv10007728m.g, Thhalv10013357m.g, Thhalv10024857m.g, Thhalv10027641m.g, Thhalv10022606m.g, Thhalv10003491m.g, Thhalv10022245m.g, Thhalv10000403m.g, Thhalv10028389m.g, Thhalv10007957m.g, Thhalv10003584m.g, Thhalv10027319m.g, Thhalv10023076m.g, Thhalv10000728m.g, Thhalv10021377m.g, Thhalv10022766m.g, Thhalv10009296m.g, Thhalv10013226m.g, Thhalv10012124m.g, Thhalv10026388m.g, Thhalv10026834m.g,
Thhalv10027142m.g, Thhalv10006075m.g, Thhalv10007501m.g, Thhalv10025254m.g, Thhalv10007637m.g, Thhalv10009287m.g, Thhalv10006362m.g, Thhalv10005170m.g, Thhalv10026167m.g, Thhalv10009717m.g, Thhalv10006802m.g, Thhalv10027297m.g, Thhalv10003104m.g, Thhalv10025731m.g, Thhalv10019854m.g, Thhalv10023688m.g, Thhalv10022455m.g, Thhalv10021033m.g, Thhalv10028620m.g, Thhalv10022428m.g, Thhalv10006969m.g, Thhalv10028579m.g, Thhalv10021862m.g, Thhalv10008386m.g, Thhalv10008074m.g,
Thhalv10020934m.g, Thhalv10016506m.g, Thhalv10007648m.g, Thhalv10018910m.g, Thhalv10000064m.g, Thhalv10023043m.g, Thhalv10000105m.g, Thhalv10011218m.g, Thhalv10027583m.g, Thhalv10016036m.g, Thhalv10026511m.g, Thhalv10011572m.g, Thhalv10004958m.g, Thhalv10015081m.g, Thhalv10006088m.g, Thhalv10008003m.g, Thhalv10023989m.g, Thhalv10008356m.g, Thhalv10019861m.g, Thhalv10016478m.g, Thhalv10015186m.g, Thhalv10008116m.g, Thhalv10023799m.g, Thhalv10008466m.g, Thhalv10009938m.g,
Thhalv10026728m.g, Thhalv10007924m.g, Thhalv10021623m.g, Thhalv10009943m.g, Thhalv10013122m.g, Thhalv10011156m.g, Thhalv10029275m.g, Thhalv10006519m.g, Thhalv10005957m.g, Thhalv10012185m.g, Thhalv10003063m.g, Thhalv10020435m.g, Thhalv10017846m.g, Thhalv10028644m.g, Thhalv10009924m.g, Thhalv10003653m.g, Thhalv10018646m.g, Thhalv10003490m.g, Thhalv10007762m.g, Thhalv10015952m.g, Thhalv10027568m.g, Thhalv10016794m.g, Thhalv10000329m.g, Thhalv10005693m.g, Thhalv10026274m.g,
Thhalv10004922m.g, Thhalv10027919m.g, Thhalv10024229m.g, Thhalv10024738m.g, Thhalv10002988m.g, Thhalv10005307m.g, Thhalv10021960m.g, Thhalv10004663m.g, Thhalv10003204m.g, Thhalv10023929m.g, Thhalv10020240m.g, Thhalv10027076m.g, Thhalv10004604m.g, Thhalv10027793m.g, Thhalv10028676m.g, Thhalv10000707m.g, Thhalv10000028m.g, Thhalv10017661m.g, Thhalv10013420m.g, Thhalv10000374m.g, Thhalv10010670m.g, Thhalv10002742m.g, Thhalv10025537m.g, Thhalv10023584m.g, Thhalv10003035m.g,
Thhalv10021118m.g, Thhalv10027436m.g, Thhalv10016543m.g, Thhalv10005564m.g, Thhalv10001599m.g, Thhalv10009816m.g, Thhalv10001435m.g, Thhalv10014379m.g, Thhalv10014778m.g, Thhalv10011345m.g, Thhalv10022625m.g, Thhalv10005928m.g, Thhalv10004273m.g, Thhalv10015198m.g, Thhalv10008625m.g, Thhalv10002827m.g, Thhalv10014417m.g, Thhalv10013665m.g, Thhalv10002984m.g, Thhalv10025954m.g, Thhalv10013751m.g, Thhalv10009778m.g, Thhalv10026371m.g, Thhalv10000422m.g, Thhalv10029273m.g,
Thhalv10024605m.g, Thhalv10006816m.g, Thhalv10010400m.g, Thhalv10028352m.g, Thhalv10017516m.g, Thhalv10005758m.g, Thhalv10008312m.g, Thhalv10009694m.g, Thhalv10028024m.g, Thhalv10029111m.g, Thhalv10017546m.g, Thhalv10000765m.g, Thhalv10016052m.g, Thhalv10006480m.g, Thhalv10011721m.g, Thhalv10007283m.g, Thhalv10016094m.g, Thhalv10023794m.g, Thhalv10019627m.g, Thhalv10017130m.g, Thhalv10016059m.g, Thhalv10025736m.g, Thhalv10021661m.g, Thhalv10021544m.g, Thhalv10015138m.g,
Thhalv10022343m.g, Thhalv10022137m.g, Thhalv10023070m.g, Thhalv10025109m.g, Thhalv10029346m.g, Thhalv10003488m.g, Thhalv10019764m.g, Thhalv10009666m.g, Thhalv10020429m.g, Thhalv10015181m.g, Thhalv10022978m.g, Thhalv10013351m.g, Thhalv10019712m.g, Thhalv10027375m.g, Thhalv10013809m.g, Thhalv10020191m.g, Thhalv10025961m.g, Thhalv10014627m.g, Thhalv10012358m.g, Thhalv10018711m.g, Thhalv10007848m.g, Thhalv10027602m.g, Thhalv10007568m.g, Thhalv10002995m.g, Thhalv10002583m.g,
Thhalv10011167m.g, Thhalv10025717m.g, Thhalv10023752m.g, Thhalv10015695m.g, Thhalv10027129m.g, Thhalv10023978m.g, Thhalv10006808m.g, Thhalv10015814m.g, Thhalv10017962m.g, Thhalv10011350m.g, Thhalv10010519m.g, Thhalv10001792m.g, Thhalv10027188m.g, Thhalv10007504m.g, Thhalv10029137m.g, Thhalv10018745m.g, Thhalv10005582m.g, Thhalv10009955m.g, Thhalv10010541m.g, Thhalv10000459m.g, Thhalv10002491m.g, Thhalv10003670m.g, Thhalv10000321m.g, Thhalv10001245m.g, Thhalv10021841m.g,
Thhalv10026995m.g, Thhalv10019342m.g, Thhalv10027265m.g, Thhalv10019307m.g, Thhalv10027665m.g, Thhalv10005832m.g, Thhalv10012317m.g, Thhalv10000816m.g, Thhalv10005604m.g, Thhalv10027211m.g, Thhalv10022842m.g, Thhalv10010170m.g, Thhalv10017205m.g, Thhalv10008304m.g, Thhalv10026900m.g, Thhalv10028367m.g, Thhalv10009340m.g, Thhalv10018057m.g, Thhalv10002659m.g, Thhalv10013189m.g, Thhalv10025679m.g, Thhalv10023942m.g, Thhalv10016747m.g, Thhalv10026192m.g, Thhalv10023628m.g,
Thhalv10025539m.g, Thhalv10026571m.g, Thhalv10006817m.g, Thhalv10001802m.g, Thhalv10019012m.g, Thhalv10024112m.g, Thhalv10017144m.g, Thhalv10018536m.g, Thhalv10022308m.g, Thhalv10029438m.g, Thhalv10018075m.g, Thhalv10006319m.g, Thhalv10027065m.g, Thhalv10024181m.g, Thhalv10009515m.g, Thhalv10021970m.g, Thhalv10014851m.g, Thhalv10005685m.g, Thhalv10003540m.g, Thhalv10006371m.g, Thhalv10000670m.g, Thhalv10005524m.g, Thhalv10017726m.g, Thhalv10000786m.g, Thhalv10018010m.g,
Thhalv10002674m.g, Thhalv10024099m.g, Thhalv10022316m.g, Thhalv10003309m.g, Thhalv10005265m.g, Thhalv10009766m.g, Thhalv10018352m.g, Thhalv10003072m.g, Thhalv10008556m.g, Thhalv10000464m.g, Thhalv10028442m.g, Thhalv10005453m.g, Thhalv10029064m.g, Thhalv10004348m.g, Thhalv10026976m.g, Thhalv10005293m.g, Thhalv10013076m.g, Thhalv10022886m.g, Thhalv10022087m.g, Thhalv10022462m.g, Thhalv10015882m.g, Thhalv10021843m.g, Thhalv10017841m.g, Thhalv10025601m.g, Thhalv10003883m.g,
Thhalv10019520m.g, Thhalv10024274m.g, Thhalv10002173m.g, Thhalv10015536m.g, Thhalv10025468m.g, Thhalv10026257m.g, Thhalv10026330m.g, Thhalv10013020m.g, Thhalv10026503m.g, Thhalv10011495m.g, Thhalv10023819m.g, Thhalv10017066m.g, Thhalv10006573m.g, Thhalv10010105m.g, Thhalv10006021m.g, Thhalv10000462m.g, Thhalv10022103m.g, Thhalv10000680m.g, Thhalv10000858m.g, Thhalv10013664m.g, Thhalv10024371m.g, Thhalv10012635m.g, Thhalv10011507m.g, Thhalv10021266m.g, Thhalv10028920m.g,
Thhalv10002566m.g, Thhalv10005364m.g, Thhalv10022101m.g, Thhalv10016975m.g, Thhalv10017901m.g, Thhalv10012140m.g, Thhalv10018059m.g, Thhalv10016300m.g, Thhalv10026964m.g, Thhalv10007233m.g, Thhalv10000843m.g, Thhalv10026440m.g, Thhalv10012885m.g, Thhalv10006216m.g, Thhalv10020817m.g, Thhalv10027116m.g, Thhalv10029223m.g, Thhalv10002279m.g, Thhalv10000570m.g, Thhalv10005934m.g, Thhalv10003517m.g, Thhalv10010075m.g, Thhalv10009120m.g, Thhalv10000257m.g, Thhalv10015409m.g,
Thhalv10024771m.g, Thhalv10009399m.g, Thhalv10009035m.g, Thhalv10025283m.g, Thhalv10000258m.g, Thhalv10023250m.g, Thhalv10015174m.g, Thhalv10001108m.g, Thhalv10025778m.g, Thhalv10011323m.g, Thhalv10000548m.g, Thhalv10003360m.g, Thhalv10014057m.g, Thhalv10006776m.g, Thhalv10019735m.g, Thhalv10028565m.g, Thhalv10026577m.g, Thhalv10017473m.g, Thhalv10019370m.g, Thhalv10023497m.g, Thhalv10015604m.g, Thhalv10001949m.g, Thhalv10003391m.g, Thhalv10013520m.g, Thhalv10022962m.g,
Thhalv10028601m.g, Thhalv10009446m.g, Thhalv10000134m.g, Thhalv10001946m.g, Thhalv10000727m.g, Thhalv10012239m.g, Thhalv10017165m.g, Thhalv10001582m.g, Thhalv10013620m.g, Thhalv10005925m.g, Thhalv10000421m.g, Thhalv10008546m.g, Thhalv10027589m.g, Thhalv10016735m.g, Thhalv10023321m.g, Thhalv10018556m.g, Thhalv10028904m.g, Thhalv10017009m.g, Thhalv10027504m.g, Thhalv10015085m.g, Thhalv10002497m.g, Thhalv10004209m.g, Thhalv10022026m.g, Thhalv10008536m.g, Thhalv10006206m.g,
Thhalv10016353m.g, Thhalv10025058m.g, Thhalv10015072m.g, Thhalv10020176m.g, Thhalv10006383m.g, Thhalv10003043m.g, Thhalv10006998m.g, Thhalv10012634m.g, Thhalv10015125m.g, Thhalv10003173m.g, Thhalv10004733m.g, Thhalv10028897m.g, Thhalv10024273m.g, Thhalv10006176m.g, Thhalv10025597m.g, Thhalv10024991m.g, Thhalv10012365m.g, Thhalv10015767m.g, Thhalv10003778m.g, Thhalv10014154m.g, Thhalv10029277m.g, Thhalv10014458m.g, Thhalv10018847m.g, Thhalv10001090m.g, Thhalv10002665m.g,
Thhalv10015430m.g, Thhalv10004561m.g, Thhalv10003157m.g, Thhalv10007470m.g, Thhalv10023558m.g, Thhalv10006315m.g, Thhalv10013367m.g, Thhalv10008200m.g, Thhalv10029225m.g, Thhalv10008752m.g, Thhalv10025332m.g, Thhalv10015675m.g, Thhalv10003926m.g, Thhalv10018669m.g, Thhalv10014988m.g, Thhalv10007305m.g, Thhalv10026559m.g, Thhalv10018151m.g, Thhalv10002669m.g, Thhalv10013035m.g, Thhalv10018309m.g, Thhalv10017210m.g, Thhalv10000558m.g, Thhalv10006492m.g, Thhalv10011254m.g,
Thhalv10027247m.g, Thhalv10006212m.g, Thhalv10009969m.g, Thhalv10027326m.g, Thhalv10010148m.g, Thhalv10010810m.g, Thhalv10000688m.g, Thhalv10021204m.g, Thhalv10015630m.g, Thhalv10013397m.g, Thhalv10023199m.g, Thhalv10025075m.g, Thhalv10027235m.g, Thhalv10001269m.g, Thhalv10008838m.g, Thhalv10020660m.g, Thhalv10011143m.g, Thhalv10028553m.g, Thhalv10024481m.g, Thhalv10009945m.g, Thhalv10012262m.g, Thhalv10010169m.g, Thhalv10029499m.g, Thhalv10026557m.g, Thhalv10015600m.g,
Thhalv10027905m.g, Thhalv10006159m.g, Thhalv10029102m.g, Thhalv10014856m.g, Thhalv10027339m.g, Thhalv10002494m.g, Thhalv10022525m.g, Thhalv10018391m.g, Thhalv10028756m.g, Thhalv10024769m.g, Thhalv10028393m.g, Thhalv10023246m.g, Thhalv10020154m.g, Thhalv10025666m.g, Thhalv10007194m.g, Thhalv10026858m.g, Thhalv10019117m.g, Thhalv10017887m.g, Thhalv10027409m.g, Thhalv10022181m.g, Thhalv10003353m.g, Thhalv10028301m.g, Thhalv10013681m.g, Thhalv10026158m.g, Thhalv10007712m.g,
Thhalv10028347m.g, Thhalv10003186m.g, Thhalv10019423m.g, Thhalv10021484m.g, Thhalv10004611m.g, Thhalv10025393m.g, Thhalv10017194m.g, Thhalv10018943m.g, Thhalv10002902m.g, Thhalv10008096m.g, Thhalv10016487m.g, Thhalv10027213m.g, Thhalv10023760m.g, Thhalv10002893m.g, Thhalv10018985m.g, Thhalv10003449m.g, Thhalv10021451m.g, Thhalv10022263m.g, Thhalv10022304m.g, Thhalv10023142m.g, Thhalv10023357m.g, Thhalv10019831m.g, Thhalv10014418m.g, Thhalv10027423m.g, Thhalv10017664m.g,
Thhalv10000222m.g, Thhalv10010059m.g, Thhalv10000139m.g, Thhalv10005298m.g, Thhalv10028570m.g
